Folate biosynthesis in Manihot esculenta

Organism: Manihot esculenta. PlantSEED functional roles with their genes and reactions; genes were assigned by protein similarity to curated Arabidopsis enzymes.

GTP cyclohydrolase I (EC 3.5.4.16) type 1
  genes: cassava4.1_006731m, cassava4.1_025527m
  H2O + GTP => Formate + H+ + 7,8-Dihydroneopterin 3'-triphosphate
Dihydroneopterin triphosphate diphosphatase (EC 3.6.1.n4)
  genes: cassava4.1_018393m
  H2O + 7,8-Dihydroneopterin 3'-triphosphate => PPi + H+ + Dihydroneopterin phosphate
Dihydroneopterin aldolase (EC 4.1.2.25)
  genes: cassava4.1_018934m
  Dihydroneopterin <=> Glycolaldehyde + 6-hydroxymethyl dihydropterin
2-amino-4-hydroxy-6-hydroxymethyldihydropteridine pyrophosphokinase (EC 2.7.6.3)
  genes: cassava4.1_024055m
  ATP + 6-hydroxymethyl dihydropterin <=> AMP + H+ + 2-Amino-4-hydroxy-6-hydroxymethyl-7-8-dihydropteridinediphosphate
Dihydropteroate synthase (EC 2.5.1.15)
  genes: cassava4.1_024055m
  ABEE + 2-Amino-4-hydroxy-6-hydroxymethyl-7-8-dihydropteridinediphosphate => PPi + Dihydropteroate
Dihydrofolate synthase (EC 6.3.2.12)
  genes: cassava4.1_004757m
  ATP + L-Glutamate + Dihydropteroate <=> ADP + Phosphate + H+ + Dihydrofolate
Dihydrofolate reductase (EC 1.5.1.3)
  genes: cassava4.1_005413m, cassava4.1_027145m, cassava4.1_010818m
  NADP + Tetrahydrofolate <=> NADPH + H+ + Dihydrofolate
Para-aminobenzoate synthase, amidotransferase component (EC 2.6.1.85)
  genes: cassava4.1_001256m
  L-Glutamine + Chorismate <=> L-Glutamate + ADC
Para-aminobenzoate synthase, aminase component (EC 2.6.1.85)
  genes: cassava4.1_001256m
  L-Glutamine + Chorismate <=> L-Glutamate + ADC
Folylpolyglutamate synthase (EC 6.3.2.17)
  genes: cassava4.1_001828m, cassava4.1_011436m, cassava4.1_014598m, cassava4.1_024077m
  ATP + L-Glutamate + Tetrahydrofolate <=> ADP + Phosphate + H+ + THF-L-glutamate
Methenyltetrahydrofolate cyclohydrolase (EC 3.5.4.9)
  genes: cassava4.1_010472m, cassava4.1_012783m, cassava4.1_010230m
  H2O + 5-10-Methenyltetrahydrofolate <=> H+ + 10-Formyltetrahydrofolate
  H2O + CPD-5727 <=> FORMYL-THF-GLU-N
Formate--tetrahydrofolate ligase (EC 6.3.4.3)
  genes: cassava4.1_003479m
  ATP + Formate + Tetrahydrofolate <=> ADP + Phosphate + 10-Formyltetrahydrofolate
  ADP + Phosphate + FORMYL-THF-GLU-N <=> ATP + Formate + THF-GLU-N
10-Formyltetrahydrofolate transport
  genes: cassava4.1_022085m, cassava4.1_004880m
  10-Formyltetrahydrofolate [inside] <=> 10-Formyltetrahydrofolate [outside]
Serine hydroxymethyltransferase (EC 2.1.2.1)
  genes: cassava4.1_005814m, cassava4.1_005710m, cassava4.1_005682m, cassava4.1_004167m, cassava4.1_004768m, cassava4.1_006915m, cassava4.1_027388m, cassava4.1_006924m, cassava4.1_005293m
  H2O + Glycine + 5-10-Methylenetetrahydrofolate <=> L-Serine + Tetrahydrofolate
Tetrahydrofolate transport
  genes: cassava4.1_022085m, cassava4.1_004880m
  Tetrahydrofolate [inside] <=> Tetrahydrofolate [outside]
5,10-methenyltetrahydrofolate to 5-formyltetrahydrofolate hydrolase
  genes: cassava4.1_005814m, cassava4.1_005710m, cassava4.1_005682m, cassava4.1_004167m, cassava4.1_004768m, cassava4.1_006915m, cassava4.1_027388m, cassava4.1_006924m, cassava4.1_005293m
  H2O + 5-10-Methenyltetrahydrofolate <=> H+ + 5-Formyltetrahydrofolate
5-Formyltetrahydrofolate transport
  genes: cassava4.1_022085m, cassava4.1_004880m
  5-Formyltetrahydrofolate [inside] <=> 5-Formyltetrahydrofolate [outside]
Aminodeoxychorismate lyase (EC 4.1.3.38)
  genes: cassava4.1_029911m, cassava4.1_008948m, cassava4.1_025121m
  ADC => Pyruvate + H+ + ABEE
UDP-glucose:p-aminobenzoate glucosyltransferase
  genes: cassava4.1_006987m, cassava4.1_013962m, cassava4.1_007291m, cassava4.1_007706m
  UDP-glucose + ABEE <=> UDP + p-PAPA-Glc
5-Methylenetetrahydrofolate transport
  genes: cassava4.1_022085m, cassava4.1_004880m
  5-10-Methylenetetrahydrofolate [inside] <=> 5-10-Methylenetetrahydrofolate [outside]
5-Methyltetrahydrofolate transport
  genes: cassava4.1_022085m, cassava4.1_004880m
  5-Methyltetrahydrofolate [inside] <=> 5-Methyltetrahydrofolate [outside]
5-Methylenyltetrahydrofolate transport
  genes: cassava4.1_022085m, cassava4.1_004880m
  5-10-Methenyltetrahydrofolate [inside] <=> 5-10-Methenyltetrahydrofolate [outside]

Class: Cofactors

MetaCyc pathways covered: folate polyglutamylation; 6-hydroxymethyl-dihydropterin diphosphate biosynthesis I; 4-aminobenzoate biosynthesis